One subsystem of EMBL GEMs Flavobacterium ummariense DS 12, a genome-scale metabolic model of Flavobacterium ummariense DS 12: 3 reactions and 3 genes.
The model file names no subsystems; reactions are grouped by the subsystem or pathway that their identifiers have in BiGG, VMH, KEGG or MetaCyc, so a group may be only a fragment of its pathway.

1. DCMP deaminase, EC 3.5.4.12
   DCMP + H+ + H2O <-> DUMP + Ammonium  (cytosol)
   Genes: WP_091521033.1

2. Pyruvate kinase(5), EC 2.7.1.40
   H+ + IDP + Phosphoenolpyruvate -> ITP + Pyruvate  (cytosol)
   Genes: WP_091526407.1

3. Uridine kinase (ITP:Uridine), EC 2.7.1.48
   ITP + Uridine -> H+ + IDP + UMP  (cytosol)
   Genes: WP_091524004.1

Subsystem: Pyrimidine metabolism